MapMan bin: Multi-process regulation > G-protein-dependent signalling > heterotrimeric G-protein complex > non-canonical component alpha (XLG)
Species: Zea mays
Database: MapMan bin assignment (PLAZA 5.0)
Identifier: 27.9.2.2
Parent bin: Multi-process regulation > G-protein-dependent signalling > heterotrimeric G-protein complex

Genes assigned to this bin (3):
- LOC100272751 (uncharacterized LOC100272751)
- LOC100273553 (uncharacterized LOC100273553)
- LOC103640517 (extra-large guanine nucleotide-binding protein 1)
